One subsystem of EMBL GEMs Bifidobacterium lemurum DSM 28807, a genome-scale metabolic model of Bifidobacterium lemurum DSM 28807: 3 reactions and 3 genes.
The model file names no subsystems; reactions are grouped by the subsystem or pathway that their identifiers have in BiGG, VMH, KEGG or MetaCyc, so a group may be only a fragment of its pathway.

1. Inorganic diphosphatase, EC 3.6.1.1
   H2O + Diphosphate → H+ + 2 Phosphate  (cytosol)
   Genes: WP_072723992.1 or WP_072724674.1

2. Inorganic triphosphatase, EC 3.6.1.25
   H2O + Inorganic triphosphate → H+ + Phosphate + Diphosphate  (cytosol)
   Genes: WP_072723992.1

3. Phosphoenolpyruvate carboxylase, EC 4.1.1.31
   CO2 + H2O + Phosphoenolpyruvate → H+ + Oxaloacetate + Phosphate  (cytosol)
   Genes: WP_072724367.1

Genes: WP_072723992.1, WP_072724674.1, WP_072724367.1

Subsystem: Anaplerotic Reactions